Pathway: Steroid degradation - Mycobacteroides saopaulense
KEGG pathway msao00984
Organism: Mycobacteroides saopaulense (Prokaryotes > Bacteria > Actinomycetota > Mycobacteroides)
Derived from the reference map by orthology, which does not show that the pathway is active here.
Class: Metabolism > Xenobiotics biodegradation and metabolism

## Reactions
  Cholesterol => Cholest-4-en-3-one. Cholesterol + Oxygen <=> Cholest-4-en-3-one + Hydrogen peroxide (R01459, EC 1.1.3.6). Catalysed by cholesterol oxidase: MYCSP_17165, MYCSP_05425.
  Cholest-4-en-3-one => Delta4-Dafachronic acid. Cholest-4-en-3-one + 6 Reduced ferredoxin + 6 H+ + 3 Oxygen <=> Delta4-Dafachronic acid + 6 Oxidized ferredoxin + 4 H2O (R11357, EC 1.14.15.29). Catalysed by cholest-4-en-3-one 26-monooxygenase: MYCSP_02625, MYCSP_02635, MYCSP_05345, MYCSP_15860.
  Androstenedione => Androsta-1,4-diene-3,17-dione. Androstenedione + Acceptor <=> Androsta-1,4-diene-3,17-dione + Reduced acceptor (R09884, EC 1.3.99.4). Catalysed by 3-oxosteroid 1-dehydrogenase: MYCSP_02680.
  Androsta-1,4-diene-3,17-dione => 9alpha-Hydroxyandrosta-1,4-diene-3,17-dione. Androsta-1,4-diene-3,17-dione + 2 Reduced ferredoxin + 2 H+ + Oxygen <=> 9alpha-Hydroxyandrosta-1,4-diene-3,17-dione + 2 Oxidized ferredoxin + H2O (R09860, EC 1.14.15.30). Catalysed by 3-ketosteroid 9alpha-monooxygenase subunit A: MYCSP_19530, MYCSP_16680, MYCSP_15855; 3-ketosteroid 9alpha-monooxygenase subunit B: MYCSP_02485, MYCSP_20445, MYCSP_18190.
  3-Hydroxy-9,10-secoandrosta-1,3,5(10)-triene-9,17-dione => 3,4-Dihydroxy-9,10-secoandrosta-1,3,5(10)-triene-9,17-dione. 3-Hydroxy-9,10-secoandrosta-1,3,5(10)-triene-9,17-dione + Reduced FMN + Oxygen <=> 3,4-Dihydroxy-9,10-secoandrosta-1,3,5(10)-triene-9,17-dione + FMN + H2O (R09819, EC 1.14.14.12). Catalysed by 3-hydroxy-9,10-secoandrosta-1,3,5(10)-triene-9,17-dione monooxygenase: MYCSP_02490, MYCSP_15850, MYCSP_01360; 3-hydroxy-9,10-secoandrosta-1,3,5(10)-triene-9,17-dione monooxygenase reductase component: MYCSP_02500.
  3,4-Dihydroxy-9,10-secoandrosta-1,3,5(10)-triene-9,17-dione => 3-Hydroxy-5,9,17-trioxo-4,5:9,10-disecoandrosta-1(10),2-dien-4-oate. 3,4-Dihydroxy-9,10-secoandrosta-1,3,5(10)-triene-9,17-dione + Oxygen <=> 3-Hydroxy-5,9,17-trioxo-4,5:9,10-disecoandrosta-1(10),2-dien-4-oate (R04597, EC 1.13.11.25). Catalysed by 3,4-dihydroxy-9,10-secoandrosta-1,3,5(10)-triene-9,17-dione 4,5-dioxygenase: MYCSP_02495.
  3-[(3aS,4S,7aS)-7a-Methyl-1,5-dioxo-octahydro-1H-inden-4-yl]propanoate => 3-[(3aS,4S,7aS)-7a-Methyl-1,5-dioxo-octahydro-1H-inden-4-yl]propanoyl-CoA. ATP + 3-[(3aS,4S,7aS)-7a-Methyl-1,5-dioxo-octahydro-1H-inden-4-yl]propanoate + CoA <=> AMP + Diphosphate + 3-[(3aS,4S,7aS)-7a-Methyl-1,5-dioxo-octahydro-1H-inden-4-yl]propanoyl-CoA (R10769, EC 6.2.1.41). Catalysed by HIP---CoA ligase: MYCSP_02550.
  5alpha-Androstane-3,17-dione => Androstenedione. 5alpha-Androstane-3,17-dione + Acceptor <=> Androstenedione + Reduced acceptor (R01834, EC 1.3.99.5). Catalysed by 3-oxo-5alpha-steroid 4-dehydrogenase: MYCSP_02685, MYCSP_11035.
  5-Androstene-3,17-dione <=> Androstenedione (R09955, EC 5.3.3.1). Catalysed by steroid Delta-isomerase: MYCSP_05320, MYCSP_19505.
